AMP biosynthesis via de novo pathway in Stemphylium lycopersici

Class: Purine metabolism. Proteins placed by automatic annotation (unreviewed entries).

Sub-pathway: AMP from IMP
Step 1 of 2: adenylosuccinate synthase (EC 6.3.4.4). Genes: DDE83_003823 (A0A364N616)
  IMP + L-aspartate + GTP = N(6)-(1,2-dicarboxyethyl)-AMP + GDP + phosphate + 2 H(+) [RHEA:15753]
